# Biotin metabolism - Gordonia amicalis
KEGG pathway gami00780
Organism: Gordonia amicalis (Prokaryotes > Bacteria > Actinomycetota > Gordonia)
Projected from a reference pathway through KEGG orthologs, so not all of it need apply to this organism.
Class: Metabolism > Metabolism of cofactors and vitamins

Biotin (vitamin H or vitamin B7) is the essential cofactor of biotin-dependent carboxylases, such as pyruvate carboxylase and acetyl-CoA carboxylase. Mammals cannot synthesize biotin, while in bacteria, fungi, and plants it is synthesized from pimelate thioester through different pathways. In E. coli and many organisms, pimelate thioester is derived from malonyl-ACP. The pathway starts with the methylation to malonyl-ACP methyl ester, followed by the fatty acid chain elongation cycle to form pimeloyl-ACP methyl ester, which is then demethylated to form pimeloyl-ACP. Pimeloyl-ACP is converted to biotin through the final four steps in the biotin bicyclic ring assembly, which are conserved among biotin-producing organisms. In B. subtilis, biotin is derived from pimeloyl-ACP formed by oxidative cleavage of long-chain acyl-ACPs. Some bacteria synthesize biotin from pimeloyl-CoA derived from pimelate. Biotin is covalently attached to biotin-dependent carboxylase by biotin protein ligase, also known as holocarboxylase synthase in mammals, to form an active holocarboxylase. After degradation of the biotinylated carboxylase into biocytin, it is further degraded by biotinidase to release free biotin, which is recycled in holocarboxylase synthesis. Biotin is catabolized by beta-oxidation of the valeric acid side chain or oxidation of sulfur in the heterocyclic ring.

## Biotin biosynthesis, pimeloyl-ACP/CoA => biotin (module M00123, complete in this genome)
Step 1: Pimeloyl-[acyl-carrier protein] => 8-Amino-7-oxononanoate. Pimeloyl-[acyl-carrier protein] + L-Alanine <=> 8-Amino-7-oxononanoate + Acyl-carrier protein + CO2 (R10124, EC 2.3.1.47). Catalysed by 8-amino-7-oxononanoate synthase: IHQ52_18155.
Step 2: New starting compound: Pimeloyl-CoA => 8-Amino-7-oxononanoate. Pimeloyl-CoA + L-Alanine <=> 8-Amino-7-oxononanoate + CoA + CO2 (R03210, EC 2.3.1.47). Catalysed by 8-amino-7-oxononanoate synthase: IHQ52_18155.
Step 3: 8-Amino-7-oxononanoate => 7,8-Diaminononanoate. S-Adenosyl-L-methionine + 8-Amino-7-oxononanoate <=> S-Adenosyl-4-methylthio-2-oxobutanoate + 7,8-Diaminononanoate (R03231, EC 2.6.1.62). Catalysed by adenosylmethionine---8-amino-7-oxononanoate aminotransferase: IHQ52_18160.
Step 4: 7,8-Diaminononanoate => Dethiobiotin. ATP + 7,8-Diaminononanoate + CO2 <=> ADP + Orthophosphate + Dethiobiotin (R03182, EC 6.3.3.3). Catalysed by dethiobiotin synthetase: bioD (IHQ52_18150).
Step 5: Dethiobiotin => Biotin. Dethiobiotin + Sulfur donor + 2 S-Adenosyl-L-methionine + 2 e- + 2 H+ <=> Biotin + 2 L-Methionine + 2 5'-Deoxyadenosine (R01078, EC 2.8.1.6). Catalysed by biotin synthase: bioB (IHQ52_18145).

## Further reactions
Malonyl-[acp] methyl ester => 3-Ketoglutaryl-[acp] methyl ester. Malonyl-[acp] methyl ester + Malonyl-[acyl-carrier protein] <=> 3-Ketoglutaryl-[acp] methyl ester + CO2 + Acyl-carrier protein (R10115, EC 2.3.1.179). Catalysed by 3-oxoacyl-[acyl-carrier-protein] synthase II: IHQ52_14700.
3-Ketoglutaryl-[acp] methyl ester => 3-Hydroxyglutaryl-[acp] methyl ester. 3-Ketoglutaryl-[acp] methyl ester + NADPH + H+ <=> 3-Hydroxyglutaryl-[acp] methyl ester + NADP+ (R10116, EC 1.1.1.100). Catalysed by 3-oxoacyl-[acyl-carrier protein] reductase: IHQ52_01560, fabG (IHQ52_10325), IHQ52_10475, IHQ52_11205, IHQ52_17800, IHQ52_22300.
Glutaryl-[acp] methyl ester => 3-Ketopimeloyl-[acp] methyl ester. Glutaryl-[acp] methyl ester + Malonyl-[acyl-carrier protein] <=> 3-Ketopimeloyl-[acp] methyl ester + CO2 + Acyl-carrier protein (R10119, EC 2.3.1.179). Catalysed by 3-oxoacyl-[acyl-carrier-protein] synthase II: IHQ52_14700.
3-Ketopimeloyl-[acp] methyl ester => 3-Hydroxypimeloyl-[acp] methyl ester. 3-Ketopimeloyl-[acp] methyl ester + NADPH + H+ <=> 3-Hydroxypimeloyl-[acp] methyl ester + NADP+ (R10120, EC 1.1.1.100). Catalysed by 3-oxoacyl-[acyl-carrier protein] reductase: IHQ52_01560, fabG, IHQ52_10475, IHQ52_11205, IHQ52_17800, IHQ52_22300.
8-Amino-7-(carboxyamino)nonanoate => Dethiobiotin. 8-Amino-7-(carboxyamino)nonanoate + ATP <=> Dethiobiotin + ADP + Orthophosphate (R12934, EC 6.3.3.3). Catalysed by dethiobiotin synthetase: bioD.
Biotin => Biotinyl-5'-AMP. ATP + Biotin <=> Diphosphate + Biotinyl-5'-AMP (R01074, EC 6.3.4.15). Catalysed by BirA family transcriptional regulator, biotin operon repressor / biotin---[acetyl-CoA-carboxylase] ligase: IHQ52_11925.
Biotinyl-5'-AMP => Holo-[carboxylase]. Biotinyl-5'-AMP + Apo-[carboxylase] <=> AMP + Holo-[carboxylase] (R05145, EC 6.3.4.15). Catalysed by BirA family transcriptional regulator, biotin operon repressor / biotin---[acetyl-CoA-carboxylase] ligase: IHQ52_11925.

## Modules complete in this genome
Biotin biosynthesis, pimeloyl-ACP/CoA => biotin (M00123)
